# RNA polymerase - Mycobacterium noviomagense
KEGG pathway mnv03020
Organism: Mycobacterium noviomagense (Prokaryotes > Bacteria > Actinomycetota > Mycobacterium)
Projected from a reference pathway through KEGG orthologs, so not all of it need apply to this organism.
Class: Genetic Information Processing > Transcription

Genes:
* rpoB (MNVI_24960): DNA-directed RNA polymerase subunit beta [K03043; EC 2.7.7.6]
* rpoC (MNVI_24970): DNA-directed RNA polymerase subunit beta' [K03046; EC 2.7.7.6]
* rpoA (MNVI_26240): DNA-directed RNA polymerase subunit alpha [K03040; EC 2.7.7.6]
* rpoZ (MNVI_36950): DNA-directed RNA polymerase subunit omega [K03060; EC 2.7.7.6]
